Pathway: Valine, leucine and isoleucine biosynthesis - Candidatus Midichloria mitochondrii
KEGG pathway mmn00290
Organism: Candidatus Midichloria mitochondrii (Prokaryotes > Bacteria > Alphaproteobacteria > Midichloria)
Projected from a reference pathway through KEGG orthologs, so not all of it need apply to this organism.
Class: Metabolism > Amino acid metabolism

## Reactions
  3-Methyl-2-oxobutanoic acid => L-Valine. L-Valine + 2-Oxoglutarate <=> 3-Methyl-2-oxobutanoic acid + L-Glutamate (R01214, EC 2.6.1.42). Catalysed by branched-chain amino acid aminotransferase: ilvE (midi_00491), ilvE (midi_00593).
  (S)-3-Methyl-2-oxopentanoic acid => L-Isoleucine. L-Isoleucine + 2-Oxoglutarate <=> (S)-3-Methyl-2-oxopentanoic acid + L-Glutamate (R02199, EC 2.6.1.42). Catalysed by branched-chain amino acid aminotransferase: ilvE.
  L-Leucine <=> 4-Methyl-2-oxopentanoate. L-Leucine + 2-Oxoglutarate <=> 4-Methyl-2-oxopentanoate + L-Glutamate (R01090, EC 2.6.1.42). Catalysed by branched-chain amino acid aminotransferase: ilvE.
